A KEGG organism pathway
Organism: Shewanella seohaensis (Prokaryotes > Bacteria > other Gammaproteobacteria > Shewanella)
Derived from the reference map by orthology, which does not show that the pathway is active here.

## Reactions
- 3-Oxopropanoate => Acetyl-CoA. 3-Oxopropanoate + CoA + NAD+ <=> Acetyl-CoA + CO2 + NADH + H+ (R00705, EC 1.2.1.18, 1.2.1.27). Catalysed by malonate-semialdehyde dehydrogenase (acetylating) / methylmalonate-semialdehyde dehydrogenase: N7V09_07735, N7V09_09430.
- 3-Oxopropanoate => Acetyl-CoA. 3-Oxopropanoate + CoA + NADP+ <=> Acetyl-CoA + CO2 + NADPH + H+ (R00706, EC 1.2.1.18). Catalysed by malonate-semialdehyde dehydrogenase (acetylating) / methylmalonate-semialdehyde dehydrogenase: N7V09_07735, N7V09_09430.
- Oxaloacetate + Propanoyl-CoA <=> 2-Methylcitrate. 2-Methylcitrate + CoA <=> Propanoyl-CoA + Oxaloacetate + H2O (R00931, EC 2.3.3.5). Catalysed by 2-methylcitrate synthase: prpC (N7V09_04120).
- 2-Methylcitrate => 2-Methyl-trans-aconitate. 2-Methylcitrate <=> 2-Methyl-trans-aconitate + H2O (R11263, EC 4.2.1.117). Catalysed by 2-methylcitrate dehydratase (2-methyl-trans-aconitate forming): acnD (N7V09_04115).
- 2-Methyl-trans-aconitate <=> (Z)-But-2-ene-1,2,3-tricarboxylate (R11264, EC 5.3.3.-). Catalysed by 2-methylaconitate isomerase: prpF (N7V09_04110).
- (2S,3R)-3-Hydroxybutane-1,2,3-tricarboxylate <=> Succinate. (2S,3R)-3-Hydroxybutane-1,2,3-tricarboxylate <=> Pyruvate + Succinate (R00409, EC 4.1.3.30). Catalysed by methylisocitrate lyase: prpB (N7V09_04125).
- Propanoyl-CoA <=> Propionyladenylate. Propionyladenylate + CoA <=> AMP + Propanoyl-CoA (R00926, EC 6.2.1.1). Catalysed by acetyl-CoA synthetase: acs (N7V09_10705).
- Propionyladenylate <=> Propanoate. ATP + Propanoate <=> Diphosphate + Propionyladenylate (R01354, EC 6.2.1.1). Catalysed by acetyl-CoA synthetase: acs.
- Propanoyl phosphate <=> Propanoyl-CoA. Propanoyl-CoA + Orthophosphate <=> Propanoyl phosphate + CoA (R00921, EC 2.3.1.8). Catalysed by phosphate acetyltransferase: pta (N7V09_15620).
- 2-Oxobutanoate <=> Propanoyl-CoA. 2-Oxobutanoate + CoA <=> Propanoyl-CoA + Formate (R06987, EC 2.3.1.54). Catalysed by formate C-acetyltransferase: pflB (N7V09_15600).
- Thiamin diphosphate + 2-Oxobutanoate => 2-(alpha-Hydroxypropyl)thiamine diphosphate. 2-Oxobutanoate + Thiamin diphosphate <=> 2-(alpha-Hydroxypropyl)thiamine diphosphate + CO2 (R10996, EC 1.2.4.4). Catalysed by 2-oxoisovalerate dehydrogenase E1 component subunit alpha: N7V09_12715; 2-oxoisovalerate dehydrogenase E1 component subunit beta: N7V09_12720.
- 2-(alpha-Hydroxypropyl)thiamine diphosphate + Enzyme N6-(lipoyl)lysine <=> Enzyme N6-(S-propyldihydrolipoyl)lysine + Thiamin diphosphate (R10997, EC 1.2.4.4). Catalysed by 2-oxoisovalerate dehydrogenase E1 component subunit alpha: N7V09_12715; 2-oxoisovalerate dehydrogenase E1 component subunit beta: N7V09_12720.
- Enzyme N6-(S-propyldihydrolipoyl)lysine => Enzyme N6-(dihydrolipoyl)lysine + Propanoyl-CoA. Propanoyl-CoA + Enzyme N6-(dihydrolipoyl)lysine <=> CoA + Enzyme N6-(S-propyldihydrolipoyl)lysine (R10998, EC 2.3.1.168). Catalysed by 2-oxoisovalerate dehydrogenase E2 component (dihydrolipoyl transacylase): N7V09_12725.
- Enzyme N6-(dihydrolipoyl)lysine => Enzyme N6-(lipoyl)lysine. Enzyme N6-(dihydrolipoyl)lysine + NAD+ <=> Enzyme N6-(lipoyl)lysine + NADH + H+ (R07618, EC 1.8.1.4). Catalysed by dihydrolipoyl dehydrogenase: lpdA (N7V09_00195).
- Propanoate <=> Propanoyl phosphate. ATP + Propanoate <=> ADP + Propanoyl phosphate (R01353, EC 2.7.2.1). Catalysed by acetate kinase: ackA (N7V09_15615).
- Propenoyl-CoA => Propanoyl-CoA. Propanoyl-CoA + NADP+ <=> Propenoyl-CoA + NADPH + H+ (R00919, EC 1.3.1.-). Catalysed by acrylyl-CoA reductase (NADPH): N7V09_13175.
- 3-Oxopropanoate <=> beta-Alanine. L-Alanine + 3-Oxopropanoate <=> Pyruvate + beta-Alanine (R00907, EC 2.6.1.18). Catalysed by beta-alanine--pyruvate transaminase: N7V09_07740.
- beta-Alanine <=> 3-Oxopropanoate. beta-Alanine + 2-Oxoglutarate <=> 3-Oxopropanoate + L-Glutamate (R00908, EC 2.6.1.19). Catalysed by 4-aminobutyrate aminotransferase / (S)-3-amino-2-methylpropionate transaminase / 5-aminovalerate transaminase: gabT (N7V09_07815).
- Acetyl-CoA => Malonyl-CoA. ATP + Acetyl-CoA + HCO3- <=> ADP + Orthophosphate + Malonyl-CoA (R00742, EC 6.4.1.2). Catalysed by acetyl-CoA carboxylase biotin carboxyl carrier protein: accB (N7V09_20940).
- (S)-Methylmalonate semialdehyde => Propanoyl-CoA. (S)-Methylmalonate semialdehyde + CoA + NAD+ <=> Propanoyl-CoA + CO2 + NADH + H+ (R00935, EC 1.2.1.27). Catalysed by malonate-semialdehyde dehydrogenase (acetylating) / methylmalonate-semialdehyde dehydrogenase: N7V09_07735, N7V09_09430.
- Succinate <=> Succinyl-CoA. ATP + Succinate + CoA <=> ADP + Orthophosphate + Succinyl-CoA (R00405, EC 6.2.1.5). Catalysed by succinyl-CoA synthetase alpha subunit: sucD (N7V09_14710); succinyl-CoA synthetase beta subunit: sucC (N7V09_14715).
- Methylglyoxal => Hydroxyacetone. Methylglyoxal + NADPH + H+ <=> Hydroxyacetone + NADP+ (R02528, EC 1.1.1.-). Catalysed by NADP-dependent alcohol dehydrogenase: N7V09_01125.

This pathway is Propanoate metabolism - Shewanella seohaensis.
KEGG pathway sseh00640
Class: Metabolism > Carbohydrate metabolism
